# Redox homeostasis > thiol-based redox regulation > thioredoxin activities > F-type thioredoxin

Organism: Magnolia biondii
Source: MapMan bin assignment (PLAZA 5.0)

Genes assigned to this bin (1):
- MBI11_g00130_MAGBIO

Identifier: 10.4.3.1
Parent bin: Redox homeostasis > thiol-based redox regulation > thioredoxin activities
